L-serine biosynthesis in Albugo candida

Class: Amino-acid biosynthesis. Proteins placed by automatic annotation (unreviewed entries).

Sub-pathway: L-serine from 3-phospho-D-glycerate
Step 1 of 3: phosphoglycerate dehydrogenase (EC 1.1.1.95). Genes: BN9_056000 (A0A024GEL2)
  (2R)-3-phosphoglycerate + NAD(+) = 3-phosphooxypyruvate + NADH + H(+) [RHEA:12641]
Step 1 of 3: phosphoglycerate dehydrogenase (EC 1.1.1.95); 2-oxoglutarate reductase (EC 1.1.1.399). Genes: BN9_102500 (A0A024GQE3)
  (2R)-3-phosphoglycerate + NAD(+) = 3-phosphooxypyruvate + NADH + H(+) [RHEA:12641]
  (R)-2-hydroxyglutarate + NAD(+) = 2-oxoglutarate + NADH + H(+) [RHEA:49612]

Not placed at a step:
Other members. Genes: BN9_101150 (A0A024GQW1)
